IMP biosynthesis via de novo pathway in Roseicyclus persicicus

Class: Purine metabolism. Proteins placed by automatic annotation (unreviewed entries).

Sub-pathway: IMP from 5-formamido-1-(5-phospho-D-ribosyl)imidazole-4-carboxamide
Step 1 of 1: IMP cyclohydrolase (EC 3.5.4.10); phosphoribosylaminoimidazolecarboxamide formyltransferase (EC 2.1.2.3). Genes: purH (HCU73_13200, A0A7X6H058)
  IMP + H2O = 5-formamido-1-(5-phospho-D-ribosyl)imidazole-4-carboxamide [RHEA:18445]
  (6R)-10-formyltetrahydrofolate + 5-amino-1-(5-phospho-beta-D-ribosyl)imidazole-4-carboxamide = 5-formamido-1-(5-phospho-D-ribosyl)imidazole-4-carboxamide + (6S)-5,6,7,8-tetrahydrofolate [RHEA:22192]

Sub-pathway: N(1)-(5-phospho-D-ribosyl)glycinamide from 5-phospho-alpha-D-ribose 1-diphosphate
Step 1 of 2: amidophosphoribosyltransferase (EC 2.4.2.14). Genes: purF (HCU73_14945, A0A7X6H0P8)
  5-phospho-beta-D-ribosylamine + L-glutamate + diphosphate = 5-phospho-alpha-D-ribose 1-diphosphate + L-glutamine + H2O [RHEA:14905]
Step 2 of 2: phosphoribosylamine--glycine ligase (EC 6.3.4.13). Genes: purD (HCU73_06835, A0A7X6GZA7)
  5-phospho-beta-D-ribosylamine + glycine + ATP = N(1)-(5-phospho-beta-D-ribosyl)glycinamide + ADP + phosphate + H(+) [RHEA:17453]

Sub-pathway: N(2)-formyl-N(1)-(5-phospho-D-ribosyl)glycinamide from N(1)-(5-phospho-D-ribosyl)glycinamide (10-formyl THF route)
Step 1 of 1: phosphoribosylglycinamide formyltransferase 1 (EC 2.1.2.2). Genes: purN (HCU73_14980, A0A7X6K0I3)
  N(1)-(5-phospho-beta-D-ribosyl)glycinamide + (6R)-10-formyltetrahydrofolate = N(2)-formyl-N(1)-(5-phospho-beta-D-ribosyl)glycinamide + (6S)-5,6,7,8-tetrahydrofolate + H(+) [RHEA:15053]

Sub-pathway: 5-amino-1-(5-phospho-D-ribosyl)imidazole from N(2)-formyl-N(1)-(5-phospho-D-ribosyl)glycinamide
Step 1 of 2: phosphoribosylformylglycinamidine synthase (EC 6.3.5.3). Genes: purL (HCU73_15780, A0A7X6H161), purS (HCU73_17430, A0A7X6K092)
  N(2)-formyl-N(1)-(5-phospho-beta-D-ribosyl)glycinamide + L-glutamine + ATP + H2O = 2-formamido-N(1)-(5-O-phospho-beta-D-ribosyl)acetamidine + L-glutamate + ADP + phosphate + H(+) [RHEA:17129]
Step 1 of 2: phosphoribosylformylglycinamidine synthase (EC 6.3.5.3); glutaminase (EC 3.5.1.2). Genes: purQ (HCU73_17440, A0A7X6H1K6)
  N(2)-formyl-N(1)-(5-phospho-beta-D-ribosyl)glycinamide + L-glutamine + ATP + H2O = 2-formamido-N(1)-(5-O-phospho-beta-D-ribosyl)acetamidine + L-glutamate + ADP + phosphate + H(+) [RHEA:17129]
  L-glutamine + H2O = L-glutamate + NH4(+) [RHEA:15889]
Step 2 of 2: phosphoribosylformylglycinamidine cyclo-ligase (EC 6.3.3.1). Genes: purM (HCU73_14985, A0A7X6JZT7)
  2-formamido-N(1)-(5-O-phospho-beta-D-ribosyl)acetamidine + ATP = 5-amino-1-(5-phospho-beta-D-ribosyl)imidazole + ADP + phosphate + H(+) [RHEA:23032]

Sub-pathway: 5-amino-1-(5-phospho-D-ribosyl)imidazole-4-carboxylate from 5-amino-1-(5-phospho-D-ribosyl)imidazole (N5-CAIR route)
Step 1 of 2: 5-(carboxyamino)imidazole ribonucleotide synthase (EC 6.3.4.18). Genes: purK (HCU73_06655, A0A7X6GXL0)
  5-amino-1-(5-phospho-beta-D-ribosyl)imidazole + hydrogencarbonate + ATP = 5-carboxyamino-1-(5-phospho-D-ribosyl)imidazole + ADP + phosphate + 2 H(+) [RHEA:19317]
Step 2 of 2: 5-(carboxyamino)imidazole ribonucleotide mutase (EC 5.4.99.18). Genes: purE (HCU73_06660, A0A7X6GXR6)
  5-carboxyamino-1-(5-phospho-D-ribosyl)imidazole + H(+) = 5-amino-1-(5-phospho-D-ribosyl)imidazole-4-carboxylate [RHEA:13193]

Sub-pathway: 5-amino-1-(5-phospho-D-ribosyl)imidazole-4-carboxamide from 5-amino-1-(5-phospho-D-ribosyl)imidazole-4-carboxylate
Step 1 of 2: phosphoribosylaminoimidazolesuccinocarboxamide synthase (EC 6.3.2.6). Genes: purC (HCU73_17425, A0A7X6K0Z2)
  5-amino-1-(5-phospho-D-ribosyl)imidazole-4-carboxylate + L-aspartate + ATP = (2S)-2-[5-amino-1-(5-phospho-beta-D-ribosyl)imidazole-4-carboxamido]succinate + ADP + phosphate + 2 H(+) [RHEA:22628]
Step 2 of 2: adenylosuccinate lyase (EC 4.3.2.2). Genes: HCU73_17675 (A0A7X6H1P8)
  (2S)-2-[5-amino-1-(5-phospho-beta-D-ribosyl)imidazole-4-carboxamido]succinate = 5-amino-1-(5-phospho-beta-D-ribosyl)imidazole-4-carboxamide + fumarate [RHEA:23920]
  N(6)-(1,2-dicarboxyethyl)-AMP = fumarate + AMP [RHEA:16853]
